A KEGG organism pathway
Organism: Helicobacter pullorum (Prokaryotes > Bacteria > Campylobacterota > Helicobacter)
Derived from the reference map by orthology, which does not show that the pathway is active here.
Only part of this genome's gene assignments is listed here.

Genes
ligA_1 (NCTC13154_00585): DNA ligase (NAD+) [K01972; EC 6.5.1.2]
dnaE (NCTC13154_00999): DNA polymerase III subunit alpha [K02337; EC 2.7.7.7]
dnaN (NCTC13154_00002): DNA polymerase III subunit beta [K02338; EC 2.7.7.7]
dnaQ (NCTC13154_01462): DNA polymerase III subunit epsilon [K02342; EC 2.7.7.7]
dnaX (NCTC13154_00416): DNA polymerase III subunit gamma/tau [K02343; EC 2.7.7.7]
ssb_1 (NCTC13154_00053): single-strand DNA-binding protein [K03111]
xseA (NCTC13154_00859): exodeoxyribonuclease VII large subunit [K03601; EC 3.1.11.6]
uvrD (NCTC13154_01125): ATP-dependent DNA helicase UvrD/PcrA/SRS2 [K03657; EC 5.6.2.4]
pcrA (NCTC13154_01159): ATP-dependent DNA helicase UvrD/PcrA/SRS2 [K03657; EC 5.6.2.4]
mutS (NCTC13154_01587): DNA mismatch repair protein MutS2 [K07456]

This pathway is Mismatch repair - Helicobacter pullorum.
KEGG pathway hpul03430
Class: Genetic Information Processing > Replication and repair
